# A0A3L6ERA0
Organism: Zea mays

Ligands in cell-cell communication lists:
1. A0A3L6F4U4: listed by PlantPhoneDB; from orthologs
2. LOC103654664: listed by PlantPhoneDB; from orthologs